LPS core biosynthesis in Prevotella bivia DSM 20514

Class: Bacterial outer membrane biogenesis. Proteins placed by automatic annotation (unreviewed entries).

Member: lipid IVA 3-deoxy-D-manno-octulosonic acid transferase (EC 2.4.99.12). Genes: PrebiDRAFT_0867 (I4Z8R3)
  lipid IVA (E. coli) + CMP-3-deoxy-beta-D-manno-octulosonate = alpha-Kdo-(2->6)-lipid IVA (E. coli) + CMP + H(+) [RHEA:28066]
